L-threonine biosynthesis in Polynucleobacter hirudinilacicola

Class: Amino-acid biosynthesis. Proteins placed by automatic annotation (unreviewed entries).

Sub-pathway: L-threonine from L-aspartate
Step 1 of 5: aspartate kinase (EC 2.7.2.4). Genes: B6A14_07745 (A0A210RXK6)
  L-aspartate + ATP = 4-phospho-L-aspartate + ADP [RHEA:23776]
Step 2 of 5: aspartate-semialdehyde dehydrogenase (EC 1.2.1.11). Genes: asd (B6A14_07355, A0A210RX69)
  L-aspartate 4-semialdehyde + phosphate + NADP(+) = 4-phospho-L-aspartate + NADPH + H(+) [RHEA:24284]
Step 4 of 5: homoserine kinase (EC 2.7.1.39). Genes: thrB (B6A14_05295, A0A210RW93)
  L-homoserine + ATP = O-phospho-L-homoserine + ADP + H(+) [RHEA:13985]
Step 5 of 5: threonine synthase (EC 4.2.3.1). Genes: B6A14_03850 (A0A210RZB3)
  O-phospho-L-homoserine + H2O = L-threonine + phosphate [RHEA:10840]

Not placed at a step:
Other members. Genes: B6A14_03845 (A0A210RZB2)
